Fatty acid synthesis in Verrucosispora maris AB 18 032
Subsystem of EMBL GEMs Verrucosispora maris AB 18 032, a genome-scale metabolic model of Verrucosispora maris AB 18 032. It holds 5 reactions and 2 genes.
The model file names no subsystems; reactions are grouped by the subsystem or pathway that their identifiers have in BiGG, VMH, KEGG or MetaCyc, so a group may be only a fragment of its pathway.

reaction | equation | compartment | EC | gene rule | PMID
C180SN | Acetoacetyl-ACP + 23 H+ + 7 Malonyl-[acyl-carrier protein] + 16 NADPH → 7 Acyl carrier protein + 7 CO2 + 8 H2O + 16 NADP+ + Octadecanoyl-ACP (n-C18:0ACP) | cytosol | - | - | -
FASC200ACP: Fatty acid biosynthesis (n-C20:0) | 3 H+ + Malonyl-[acyl-carrier protein] + 2 NADPH + Octadecanoyl-ACP (n-C18:0ACP) → Acyl carrier protein + CO2 + H2O + 2 NADP+ + Eicosanoyl-ACP (n-C20:0) | cytosol | - | - | -
KAS13: B-ketoacyl synthetase (octadecanoate) | Acetyl-CoA + 23 H+ + 8 Malonyl-CoA + 16 NADPH → 8 CO2 + 9 CoA + 7 H2O + 16 NADP+ + Octadecanoate (n-C18:0) | cytosol | 2.3.1.41 | WP_013733058.1 and WP_013735282.1 | -
KAS17: B-ketoacyl synthetase (n-C18:1) | Acetyl-CoA + 22 H+ + 8 Malonyl-CoA + 15 NADPH → 8 CO2 + 9 CoA + 7 H2O + 15 NADP+ + Octadecenoate (n-C18:1) | cytosol | - | WP_013733058.1 and WP_013735282.1 | -
KAS7: B-ketoacyl synthetase (n-C16:1) | Acetyl-CoA + 19 H+ + 7 Malonyl-CoA + 13 NADPH → 7 CO2 + 8 CoA + 6 H2O + Hexadecenoate (n-C16:1) + 13 NADP+ | cytosol | - | WP_013733058.1 and WP_013735282.1 | -